One subsystem of KBase model GCF_000007345.1, a genome-scale metabolic model of Methanosarcina acetivorans C2A: 6 reactions and 3 genes.
The model file names no subsystems; reactions are grouped by the subsystem or pathway that their identifiers have in BiGG, VMH, KEGG or MetaCyc, so a group may be only a fragment of its pathway.

- NADP + 5-Methyltetrahydrofolate ⇌ NADPH + H+ + 5-10-Methylenetetrahydrofolate in the cytosol. 5-methyltetrahydrofolate:NADP+ oxidoreductase (EC 1.5.1.20), encoded by MA_RS18370. KEGG R01224.
- NADP + 5-10-Methylenetetrahydrofolate ⇌ NADPH + 5-10-Methenyltetrahydrofolate in the cytosol. 5,10-methylenetetrahydrofolate:NADP+ oxidoreductase (EC 1.5.1.5), encoded by MA_RS18390. KEGG R01220.
- H2O + 5-10-Methenyltetrahydrofolate ⇌ H+ + 10-Formyltetrahydrofolate in the cytosol. 5,10-Methenyltetrahydrofolate 5-hydrolase(decyclizing) (EC 3.5.4.9), encoded by MA_RS18390. KEGG R01655.
- NAD + 5-Methyltetrahydrofolate ⇌ NADH + H+ + 5-10-Methylenetetrahydrofolate in the cytosol. 5-methyltetrahydrofolate:NAD+ oxidoreductase (EC 1.5.1.20), encoded by MA_RS18370. KEGG R07168.
- NADP + Tetrahydrofolate ⇌ NADPH + H+ + Dihydrofolate in the cytosol. 5,6,7,8-Tetrahydrofolate:NADP+ oxidoreductase (EC 1.5.1.3), encoded by folP. KEGG R00939.
- NADP + Dihydrofolate ⇌ NADPH + H+ + Folate in the cytosol. Dihydrofolate:NADP+ oxidoreductase (EC 1.5.1.3), encoded by folP. KEGG R02236.

Genes: MA_RS18370, MA_RS18390, folP

Subsystem: One carbon pool by folate